Organism: Acidilutibacter cellobiosedens JN-28, genome GCF_004103715.1 (Tissierellia); 8 of 10 orthologous groups of one pathway present.

- PyrB, Asparta (COG0540; Hte carbamoyltransferase, catalytic subunit): EQM13_RS06575 (WP_071141393.1, 307 aa)
- AllB, Dihydroorotase (COG0044; EC 3.5.2.3): EQM13_RS06585 (WP_114218613.1, 399 aa), EQM13_RS09970 (WP_128752568.1, 397 aa)
  (S)-dihydroorotate + H2O = N-carbamoyl-L-aspartate + H(+)
- PyrD, Dihydroorotate dehydrogenase (COG0167; EC 1.3.5.2): EQM13_RS05785 (WP_128752218.1, 411 aa), EQM13_RS06600 (WP_071141398.1, 298 aa)
  (S)-dihydroorotate + a quinone = orotate + a quinol
- PyrE, Orotate phosphoribosyltransferase (COG0461; EC 2.4.2.10): EQM13_RS06605 (WP_071141399.1, 186 aa)
  orotidine 5'-phosphate + diphosphate = orotate + 5-phospho-alpha-D-ribose 1-diphosphate
- PyrF, Orotidine-5'-phosphate decarboxylase (COG0284; EC 4.1.1.23): EQM13_RS06590 (WP_071141396.1, 284 aa)
  orotidine 5'-phosphate + H(+) = UMP + CO2
- Adk, Adenylate kinase (COG0563; EC 2.7.4.3): EQM13_RS06855 (WP_114218633.1, 162 aa), EQM13_RS14300 (WP_071140224.1, 213 aa)
  AMP + ATP = 2 ADP
- PyrH, Uridylate kinase (COG0528; EC 2.7.4.22): EQM13_RS08615 (WP_128752455.1, 238 aa)
  UMP + ATP = UDP + ADP
- PyrG, CTP synthase (UTP-ammonia lyase) (COG0504; EC 6.3.4.2): EQM13_RS03120 (WP_128751930.1, 537 aa)
  UTP + L-glutamine + ATP + H2O = CTP + L-glutamate + ADP + phosphate + 2 H(+)
Not found in this genome: PyrC (COG0418), Ndk (COG0105)

Pathway or system: Pyrimidine biosynthesis.
